Organism: Acinetobacter larvae. Proteins placed by automatic annotation (unreviewed entries).

Sub-pathway: L-serine from 3-phospho-D-glycerate
Step 1 of 3: phosphoglycerate dehydrogenase (EC 1.1.1.95); 2-oxoglutarate reductase (EC 1.1.1.399). Genes: BFG52_01520 (A0A1B2LW28)
  (2R)-3-phosphoglycerate + NAD(+) = 3-phosphooxypyruvate + NADH + H(+) [RHEA:12641]
  (R)-2-hydroxyglutarate + NAD(+) = 2-oxoglutarate + NADH + H(+) [RHEA:49612]
Step 2 of 3: phosphoserine transaminase (EC 2.6.1.52). Genes: serC (BFG52_12050, A0A1B2M1D7)
  O-phospho-L-serine + 2-oxoglutarate = 3-phosphooxypyruvate + L-glutamate [RHEA:14329]
  4-(phosphooxy)-L-threonine + 2-oxoglutarate = (R)-3-hydroxy-2-oxo-4-phosphooxybutanoate + L-glutamate [RHEA:16573]
Step 3 of 3: phosphoserine phosphatase (EC 3.1.3.3). Genes: BFG52_15880 (A0A1B2M3C0)
  O-phospho-D-serine + H2O = D-serine + phosphate [RHEA:24873]
  O-phospho-L-serine + H2O = L-serine + phosphate [RHEA:21208]

Pathway: L-serine biosynthesis (amino-acid biosynthesis) in Acinetobacter larvae.
